Organism: Lathyrus sativus

Inferred computationally, by protein orthology, from the curated rice pathway; names of forms and residue numbers follow that pathway's proteins.

Steps in order:

(1) Activation of E2F:DP complex
DP:E2F:RBR -> DP:E2F + phospho-gene-LATHSAT_LOCUS14742
Location: nucleoplasm
Catalysed by: Phospho-CDKA:CycD, cyclin-dependent protein serine/threonine kinase activity (EC 2.7.11.22)
Where:
  DP:E2F:RBR = complex of Homologues of DP transcription factor, Homologues of E2F1, gene-LATHSAT_LOCUS14742
  Homologues of DP transcription factor = any of gene-LATHSAT_LOCUS29129, gene-LATHSAT_LOCUS29130
  Homologues of E2F1 = any of gene-LATHSAT_LOCUS24008, gene-LATHSAT_LOCUS28635, gene-LATHSAT_LOCUS28622
  DP:E2F = complex of Homologues of DP transcription factor, Homologues of E2F1
  phospho-gene-LATHSAT_LOCUS14742: with phosphorylated residue
  Phospho-CDKA:CycD = complex of CycD, Homologues of Phospho-CDKA-1
  CycD = any of Homologues of CycD2-1, Homologues of CycD3-2, Homologues of CycD4-1
  Homologues of CycD2-1 = any of gene-LATHSAT_LOCUS15103, gene-LATHSAT_LOCUS6300
  Homologues of CycD3-2 = any of gene-LATHSAT_LOCUS1304, gene-LATHSAT_LOCUS15963, gene-LATHSAT_LOCUS26325, gene-LATHSAT_LOCUS28269, gene-LATHSAT_LOCUS3729, gene-LATHSAT_LOCUS21283
  Homologues of CycD4-1 = any of gene-LATHSAT_LOCUS6469, gene-LATHSAT_LOCUS6891, gene-LATHSAT_LOCUS21199
  Homologues of Phospho-CDKA-1 = any of phospho-gene-LATHSAT_LOCUS30157, phospho-gene-LATHSAT_LOCUS1265
  phospho-gene-LATHSAT_LOCUS30157: with phosphorylated residue
  phospho-gene-LATHSAT_LOCUS1265: with phosphorylated residue

Members (sub-pathways included) (35): gene-LATHSAT_LOCUS10410, gene-LATHSAT_LOCUS1265, gene-LATHSAT_LOCUS1304, gene-LATHSAT_LOCUS13085, gene-LATHSAT_LOCUS14742, gene-LATHSAT_LOCUS15103, gene-LATHSAT_LOCUS15963, gene-LATHSAT_LOCUS16937, gene-LATHSAT_LOCUS17174, gene-LATHSAT_LOCUS19087, gene-LATHSAT_LOCUS19501, gene-LATHSAT_LOCUS21199, gene-LATHSAT_LOCUS21283, gene-LATHSAT_LOCUS22186, gene-LATHSAT_LOCUS22370, gene-LATHSAT_LOCUS22563, gene-LATHSAT_LOCUS23067, gene-LATHSAT_LOCUS24008, gene-LATHSAT_LOCUS26325, gene-LATHSAT_LOCUS26366, gene-LATHSAT_LOCUS28269, gene-LATHSAT_LOCUS28622, gene-LATHSAT_LOCUS28635, gene-LATHSAT_LOCUS28773, gene-LATHSAT_LOCUS29129, gene-LATHSAT_LOCUS29130, gene-LATHSAT_LOCUS30157, gene-LATHSAT_LOCUS30211, gene-LATHSAT_LOCUS30764, gene-LATHSAT_LOCUS31307, gene-LATHSAT_LOCUS3729, gene-LATHSAT_LOCUS6092, gene-LATHSAT_LOCUS6300, gene-LATHSAT_LOCUS6469, gene-LATHSAT_LOCUS6891

Name of the pathway: G1/S transition
Plant Reactome R-LST-9640887

Part of: Mitosis
Child pathways:
- Assembly of pre-replication complex (followed by: Activation of pre-replication complex)
- Activation of pre-replication complex